MapMan bin: Protein homeostasis > ubiquitin-proteasome system > ubiquitin-fold protein conjugation > URM conjugation
Species: Brassica napus
Database: MapMan bin assignment (PLAZA 5.0)
Identifier: 19.2.2.7
Parent bin: Protein homeostasis > ubiquitin-proteasome system > ubiquitin-fold protein conjugation
Child terms with annotated genes: Protein homeostasis > ubiquitin-proteasome system > ubiquitin-fold protein conjugation > URM conjugation > ubiquitin-fold protein (URM1) (3)

Protein homeostasis > ubiquitin-proteasome system > ubiquitin-fold protein conjugation > URM conjugation > ubiquitin-fold protein (URM1) (3):
- C03p30210
- A03p25320
- A04p33960
